AMP biosynthesis via de novo pathway in Setophaga kirtlandii

Class: Purine metabolism. Proteins placed by automatic annotation (unreviewed entries).

Sub-pathway: AMP from IMP
Step 1 of 2: adenylosuccinate synthase (EC 6.3.4.4). Genes: Adss (SETKIR_R05106, A0A7L0R388)
  IMP + L-aspartate + GTP = N(6)-(1,2-dicarboxyethyl)-AMP + GDP + phosphate + 2 H(+) [RHEA:15753]
Step 2 of 2: adenylosuccinate lyase (EC 4.3.2.2). Genes: Adsl (SETKIR_R00151, A0A7L0QG62)
  (2S)-2-[5-amino-1-(5-phospho-beta-D-ribosyl)imidazole-4-carboxamido]succinate = 5-amino-1-(5-phospho-beta-D-ribosyl)imidazole-4-carboxamide + fumarate [RHEA:23920]
  N(6)-(1,2-dicarboxyethyl)-AMP = fumarate + AMP [RHEA:16853]
